Pathway: PD-L1 expression and PD-1 checkpoint pathway in cancer - Meriones unguiculatus (Mongolian gerbil)
KEGG pathway mun05235
Organism: Meriones unguiculatus (Mongolian gerbil) (Eukaryotes > Animals > Mammals > Rodents)
Derived from the reference map by orthology, which does not show that the pathway is active here.
Class: Human Diseases > Cancer: overview

## Interactions and regulation (reference wiring, genes placed by orthology)
Hif1a induces expression of Cd274.
Egf activates Egfr.
Egfr activates Hras group (Hras, Kras, Nras, 110544642 [NRAS]) and Pik3cb group (Pik3cb, Pik3ca, Pik3cd, Pik3r2, Pik3r1, Pik3r3).
Pik3cb group activates Phosphatidylinositol-3,4,5-trisphosphate.
Phosphatidylinositol-3,4,5-trisphosphate activates Akt2/Akt1/Akt3.
Akt2/Akt1/Akt3 activates Chuk group (Chuk, Ikbkb, Ikbkg, 110544653 [IKBKA]) by phosphorylation.
Akt2/Akt1/Akt3 indirectly activates Mtor.
Mtor activates Rps6kb1/Rps6kb2 by phosphorylation.
Chuk group phosphorylates Nfkbib/Nfkbia/Nfkbie.
Nfkbib/Nfkbia/Nfkbie dissociates from Nfkb1/Rela.
Nfkb1/Rela induces expression of Cd274.
Hras group activates Raf1.
Raf1 activates Map2k1/Map2k2 by phosphorylation.
Map2k1/Map2k2 activates Mapk3/Mapk1 by phosphorylation.
Mapk3/Mapk1 activates Fos/Jun.
Fos/Jun induces expression of Cd274.
Eml4/Alk activates Hras group and Pik3cb group.
Pten has lost its interaction with Phosphatidylinositol-3,4,5-trisphosphate.
Ifng activates Ifngr1/Ifngr2.
Ifngr1/Ifngr2 activates Hras group, Pik3cb group and Jak1/Jak2.
Jak1/Jak2 activates Stat1/Stat3 by phosphorylation.
Stat1/Stat3 induces expression of Cd274.
Tlr2/Tlr4/110550187 [TLR9] activates the complex of Myd88 + Tirap and the complex of Ticam1 + Ticam2.
The complex of Myd88 + Tirap indirectly activates Traf6.
Traf6 indirectly activates Map2k1/Map2k2.
Mapk3/Mapk1 activates Nfatc1/Nfatc2/Nfatc3.
Nfatc1/Nfatc2/Nfatc3 induces expression of Cd274.
The complex of Ticam1 + Ticam2 indirectly activates Chuk group.
Nfkb1/Rela dissociates from Nfkbib/Nfkbia/Nfkbie.
Cd274 activates Pdcd1.
Pdcd1 binds Ptpn6/Ptpn11.
Ptpn6/Ptpn11 indirectly induces expression of Batf/Batf2/Batf3.
Ptpn6/Ptpn11 indirectly inhibits Csnk2a2/Csnk2a1/Csnk2b.
Ptpn6/Ptpn11 inhibits Prkcq.
Ptpn6/Ptpn11 inhibits Pik3cb group, 110545437 [ZAP70] and Mapk3/Mapk1 by dephosphorylation.
Csnk2a2/Csnk2a1/Csnk2b inhibits Pten.
Pten inhibits Phosphatidylinositol-3,4,5-trisphosphate by dephosphorylation.
110545437 [ZAP70] activates Lat by phosphorylation.
Lat binds Plcg1.
Plcg1 activates D-myo-Inositol 1,4,5-trisphosphate and Diacylglycerol.
Diacylglycerol activates Rasgrp1.
Rasgrp1 activates Hras group.
Mapk3/Mapk1 activates Fos/Jun by phosphorylation.
Akt2/Akt1/Akt3 activates Jun.
Jun activates Fos/Jun.
Prkcq activates Nfkb1/Rela.
Cd4 binds Lck.
Lck activates 110545437 [ZAP70] by phosphorylation.
Cd247 indirectly activates Pik3cb group.
Cd247 activates Map3k3.
Map3k3 activates Map2k3 and Map2k6 by phosphorylation.
Map2k6 activates Mapk14 group (Mapk14, Mapk13, Mapk12, Mapk11) by phosphorylation.
Map2k3 activates Mapk14 group by phosphorylation.
Calcium cation activates Ppp3cc group (Ppp3cc, Ppp3cb, Ppp3ca, Ppp3r1, Ppp3r2) and Rasgrp1.
Ppp3cc group activates Nfatc2/Nfatc1/Nfatc3 by dephosphorylation.
Cd28 activates Pik3cb group and Prkcq.

## Genes
Pik3cb (110548394): phosphatidylinositol 4,5-bisphosphate 3-kinase catalytic subunit beta isoform isoform X1 [K00922; EC 2.7.1.153]
Pik3ca (110556252): phosphatidylinositol 4,5-bisphosphate 3-kinase catalytic subunit alpha isoform [K00922; EC 2.7.1.153]
Pik3cd (110565112): phosphatidylinositol 4,5-bisphosphate 3-kinase catalytic subunit delta isoform isoform X1 [K00922; EC 2.7.1.153]
Pten (110561175): phosphatidylinositol 3,4,5-trisphosphate 3-phosphatase and dual-specificity protein phosphatase PTEN [K01110; EC 3.1.3.16, 3.1.3.48, 3.1.3.67]
Plcg1 (110552794): 1-phosphatidylinositol 4,5-bisphosphate phosphodiesterase gamma-1 isoform X1 [K01116; EC 3.1.4.11]
Nfkb1 (110558602): nuclear factor NF-kappa-B p105 subunit isoform X2 [K02580]
Nfkbib (110552558): NF-kappa-B inhibitor beta isoform X1 [K02581]
Pik3r2 (110549145): phosphatidylinositol 3-kinase regulatory subunit beta [K02649]
Pik3r1 (110553683): phosphatidylinositol 3-kinase regulatory subunit alpha isoform X1 [K02649]
Pik3r3 (110563512): phosphatidylinositol 3-kinase regulatory subunit gamma isoform X1 [K02649]
Hras (110553931): GTPase HRas isoform X1 [K02833]
Csnk2a2 (110551175): casein kinase II subunit alpha' isoform X1 [K03097; EC 2.7.11.1]
Csnk2a1 (110555818): LOW QUALITY PROTEIN: casein kinase II subunit alpha [K03097; EC 2.7.11.1]
Csnk2b (110560132): casein kinase II subunit beta [K03115]
Traf6 (110557497): TNF receptor-associated factor 6 [K03175; EC 2.3.2.27]
Ppp3cc (110551668): serine/threonine-protein phosphatase 2B catalytic subunit gamma isoform isoform X2 [K04348; EC 3.1.3.16]
Ppp3cb (110551992): serine/threonine-protein phosphatase 2B catalytic subunit beta isoform isoform X4 [K04348; EC 3.1.3.16]
Ppp3ca (110555973): protein phosphatase 3 catalytic subunit alpha isoform X1 [K04348; EC 3.1.3.16]
Rasgrp1 (110565085): RAS guanyl-releasing protein 1 [K04350]
Egf (110553196): pro-epidermal growth factor [K04357]
Egfr (110539539): epidermal growth factor receptor [K04361; EC 2.7.10.1]
Raf1 (110550814): RAF proto-oncogene serine/threonine-protein kinase isoform X2 [K04366; EC 2.7.11.1]
Map2k1 (110559000): dual specificity mitogen-activated protein kinase kinase 1 [K04368; EC 2.7.12.2]
Map2k2 (110555605): dual specificity mitogen-activated protein kinase kinase 2 isoform X1 [K04369; EC 2.7.12.2]
Mapk3 (110547978): mitogen-activated protein kinase 3 [K04371; EC 2.7.11.24]
Mapk1 (110553796): mitogen-activated protein kinase 1 isoform X2 [K04371; EC 2.7.11.24]
Fos (110546962): protein c-Fos [K04379]
Map3k3 (110547048): mitogen-activated protein kinase kinase kinase 3 isoform X1 [K04421; EC 2.7.11.25]
Map2k3 (110561677): dual specificity mitogen-activated protein kinase kinase 3 isoform X2 [K04432; EC 2.7.12.2]
Map2k6 (110563015): dual specificity mitogen-activated protein kinase kinase 6 isoform X1 [K04433; EC 2.7.12.2]
Mapk14 (110546562): mitogen-activated protein kinase 14 isoform X1 [K04441; EC 2.7.11.24]
Mapk13 (110546585): mitogen-activated protein kinase 13 [K04441; EC 2.7.11.24]
Mapk12 (110549673): mitogen-activated protein kinase 12 [K04441; EC 2.7.11.24]
Mapk11 (110549680): mitogen-activated protein kinase 11 isoform X1 [K04441; EC 2.7.11.24]
Nfatc1 (110550273): nuclear factor of activated T-cells, cytoplasmic 1 isoform X1 [K04446]
Jak2 (110547004): tyrosine-protein kinase JAK2 [K04447; EC 2.7.10.2]
Jun (110559727): transcription factor Jun [K04448]
Akt2 (110556719): RAC-beta serine/threonine-protein kinase isoform X1 [K04456; EC 2.7.11.1]
Akt1 (110558966): RAC-alpha serine/threonine-protein kinase [K04456; EC 2.7.11.1]
Akt3 (110564898): RAC-gamma serine/threonine-protein kinase isoform X1 [K04456; EC 2.7.11.1]
110544653: LOW QUALITY PROTEIN: inhibitor of nuclear factor kappa-B kinase subunit alpha-like [K04467; EC 2.7.11.10]
Chuk (110552966): inhibitor of nuclear factor kappa-B kinase subunit alpha isoform X1 [K04467; EC 2.7.11.10]
Ifng (110561827): interferon gamma [K04687]
Rps6kb1 (110553742): ribosomal protein S6 kinase beta-1 isoform X1 [K04688; EC 2.7.11.1]
Rps6kb2 (110560360): ribosomal protein S6 kinase beta-2 isoform X1 [K04688; EC 2.7.11.1]
Stat3 (110550916): signal transducer and activator of transcription 3 isoform X1 [K04692]
Myd88 (110555059): myeloid differentiation primary response protein MyD88 isoform X1 [K04729]
Nfkbia (110562401): NF-kappa-B inhibitor alpha [K04734]
Rela (110549347): transcription factor p65 isoform X1 [K04735]
Alk (110554521): ALK tyrosine kinase receptor [K05119; EC 2.7.10.1]
Ifngr1 (110557641): interferon gamma receptor 1 [K05132]
Ifngr2 (110541673): interferon gamma receptor 2 [K05133]
Tirap (110555283): toll/interleukin-1 receptor domain-containing adapter protein [K05403]
Ticam2 (110557909): TIR domain-containing adapter molecule 2 [K05409]
Ptpn6 (110548584): tyrosine-protein phosphatase non-receptor type 6 isoform X1 [K05697; EC 3.1.3.48]
Ticam1 (110546236): TIR domain-containing adapter molecule 1 [K05842]
Lck (110548547): tyrosine-protein kinase Lck [K05856; EC 2.7.10.2]
Nfkbie (110555836): NF-kappa-B inhibitor epsilon isoform X1 [K05872]
Ppp3r1 (110558957): calcineurin subunit B type 1 [K06268]
Ppp3r2 (110561325): calcineurin subunit B type 2 [K06268]
110549118: T-cell surface glycoprotein CD3 delta chain [K06450]
110549111: T-cell surface glycoprotein CD3 epsilon chain [K06451]
110549119: T-cell surface glycoprotein CD3 gamma chain [K06452]
Cd247 (110562425): T-cell surface glycoprotein CD3 zeta chain isoform X1 [K06453]
Cd4 (110548574): T-cell surface glycoprotein CD4 isoform X1 [K06454]
Cd28 (110554770): T-cell-specific surface glycoprotein CD28 [K06470]
Pdcd1 (110545716): programmed cell death protein 1 isoform X1 [K06744]
Cd274 (110547005): programmed cell death 1 ligand 1 [K06745]
Mtor (110548161): serine/threonine-protein kinase mTOR [K07203; EC 2.7.11.1]
Ikbkb (110556613): inhibitor of nuclear factor kappa-B kinase subunit beta isoform X1 [K07209; EC 2.7.11.10]
Ikbkg (110562528): NF-kappa-B essential modulator isoform X3 [K07210]
Ptpn11 (110546380): tyrosine-protein phosphatase non-receptor type 11 isoform X1 [K07293; EC 3.1.3.48]
110545437: tyrosine-protein kinase ZAP-70 [K07360; EC 2.7.10.2]
Lat (110548013): linker for activation of T-cells family member 1 isoform X1 [K07362]
Kras (110558913): GTPase KRas isoform X1 [K07827]
110544642: GTPase NRas [K07828]
Nras (110544765): GTPase NRas [K07828]
Hif1a (110556968): hypoxia-inducible factor 1-alpha isoform X1 [K08268]
Batf (110546959): ATF-like basic leucine zipper transcriptional factor [K09034]
Batf2 (110549298): ATF-like basic leucine zipper transcriptional factor [K09034]
Batf3 (110556981): ATF-like basic leucine zipper transcriptional factor [K09034]
Tlr2 (110541773): toll-like receptor 2 [K10159]
Tlr4 (110565332): toll-like receptor 4 [K10160]
110550187: toll-like receptor 9 isoform X1 [K10161]
Jak1 (110555551): tyrosine-protein kinase JAK1 [K11217; EC 2.7.10.2]
Stat1 (110552020): signal transducer and activator of transcription 1-alpha/beta isoform X1 [K11220]
Eml4 (110555469): echinoderm microtubule-associated protein-like 4 isoform X1 [K15420]
Nfatc2 (110547352): nuclear factor of activated T-cells, cytoplasmic 2 isoform X1 [K17332]
Nfatc3 (110545902): nuclear factor of activated T-cells, cytoplasmic 3 isoform X1 [K17333]
Prkcq (110556894): protein kinase C theta type [K18052; EC 2.7.11.13]
